Organism: Beta vulgaris
Source: MapMan bin assignment (PLAZA 5.0)

Genes assigned to this bin (1):
- EL10Ac8g18914

MapMan bin: RNA biosynthesis > RNA polymerase II-dependent transcription > transcription initiation > TFIIh basal transcription factor complex > CAK kinase module > scaffolding component TFB3
Identifier: 15.3.3.5.2.3
Parent bin: RNA biosynthesis > RNA polymerase II-dependent transcription > transcription initiation > TFIIh basal transcription factor complex > CAK kinase module
